A KEGG organism pathway
Organism: Pseudooceanicola spongiae (Prokaryotes > Bacteria > Alphaproteobacteria > Pseudooceanicola)
Projected from a reference pathway through KEGG orthologs, so not all of it need apply to this organism.

## Reaction sequence 1
Step 1: Cob(II)yrinate a,c diamide => Adenosyl cobyrinate a,c diamide. 2 ATP + 2 Cob(II)yrinate a,c diamide + [Reduced NADPH---hemoprotein reductase] <=> 2 Triphosphate + 2 Adenosyl cobyrinate a,c diamide + [Oxidized NADPH---hemoprotein reductase] (R12184, EC 2.5.1.17). Catalysed by cob(I)alamin adenosyltransferase: F3W81_19495; cob(I)alamin adenosyltransferase: cobO (F3W81_12820).
Step 2: Adenosyl cobyrinate a,c diamide => Adenosyl cobyrinate hexaamide. Adenosyl cobyrinate a,c diamide + 4 L-Glutamine + 4 ATP + 4 H2O <=> Adenosyl cobyrinate hexaamide + 4 L-Glutamate + 4 Orthophosphate + 4 ADP (R05225, EC 6.3.5.10). Catalysed by adenosylcobyric acid synthase: F3W81_09840.
Step 3: Adenosyl cobyrinate hexaamide => Adenosyl cobinamide. ATP + Adenosyl cobyrinate hexaamide + (R)-1-Aminopropan-2-ol <=> ADP + Orthophosphate + Adenosyl cobinamide (R07302, EC 6.3.1.10). Catalysed by cobalamin biosynthesis protein CobC: F3W81_12775; adenosylcobinamide-phosphate synthase: F3W81_12780.
Step 4: Adenosyl cobinamide => Adenosyl cobinamide phosphate. Adenosyl cobinamide + ATP <=> Adenosyl cobinamide phosphate + ADP (R05221, EC 2.7.1.156). Catalysed by adenosylcobinamide kinase / adenosylcobinamide-phosphate guanylyltransferase: cobU (F3W81_10630). Alternatively: Adenosyl cobinamide + GTP <=> Adenosyl cobinamide phosphate + GDP (R06558, EC 2.7.1.156). Catalysed by adenosylcobinamide kinase / adenosylcobinamide-phosphate guanylyltransferase: cobU.
- Alternative to steps 3-4: Adenosyl cobyrinate hexaamide => Adenosyl cobinamide phosphate. Adenosyl cobyrinate hexaamide + D-1-Aminopropan-2-ol O-phosphate + ATP <=> Adenosyl cobinamide phosphate + ADP + Orthophosphate (R06529, EC 6.3.1.10). Catalysed by cobalamin biosynthesis protein CobC: F3W81_12775; adenosylcobinamide-phosphate synthase: F3W81_12780.
Step 5: Adenosyl cobinamide phosphate => Adenosine-GDP-cobinamide. Adenosyl cobinamide phosphate + GTP <=> Adenosine-GDP-cobinamide + Diphosphate (R05222, EC 2.7.7.62). Catalysed by adenosylcobinamide kinase / adenosylcobinamide-phosphate guanylyltransferase: cobU.
Step 6: New starting compound: Dimethylbenzimidazole => N1-(5-Phospho-alpha-D-ribosyl)-5,6-dimethylbenzimidazole. Nicotinate D-ribonucleotide + Dimethylbenzimidazole <=> Nicotinate + N1-(5-Phospho-alpha-D-ribosyl)-5,6-dimethylbenzimidazole + H+ (R04148, EC 2.4.2.21). Catalysed by nicotinate-nucleotide--dimethylbenzimidazole phosphoribosyltransferase: cobT (F3W81_01415).
Step 7: N1-(5-Phospho-alpha-D-ribosyl)-5,6-dimethylbenzimidazole => alpha-Ribazole. N1-(5-Phospho-alpha-D-ribosyl)-5,6-dimethylbenzimidazole + H2O <=> alpha-Ribazole + Orthophosphate (R04594, EC 3.1.3.73). Catalysed by alpha-ribazole phosphatase: F3W81_10635.
Step 8: Adenosine-GDP-cobinamide + alpha-Ribazole => Cobamide coenzyme. Cobamide coenzyme + GMP <=> Adenosine-GDP-cobinamide + alpha-Ribazole (R05223, EC 2.7.8.26). Catalysed by adenosylcobinamide-GDP ribazoletransferase: cobS (F3W81_01410).

## Reaction sequence 2
Step 1: Uroporphyrinogen III => Precorrin 2. 2 S-Adenosyl-L-methionine + Uroporphyrinogen III <=> 2 S-Adenosyl-L-homocysteine + Precorrin 2 (R03194, EC 2.1.1.107). Catalysed by uroporphyrin-III C-methyltransferase / precorrin-2 dehydrogenase / sirohydrochlorin ferrochelatase: F3W81_07000, cobA (F3W81_09605); uroporphyrin-III C-methyltransferase: cobA (F3W81_02625).
Step 2: Precorrin 2 => Sirohydrochlorin. Precorrin 2 + NAD+ <=> Sirohydrochlorin + NADH + H+ (R03947, EC 1.3.1.76). Catalysed by uroporphyrin-III C-methyltransferase / precorrin-2 dehydrogenase / sirohydrochlorin ferrochelatase: F3W81_07000, cobA.
Step 3: Sirohydrochlorin => Cobalt-sirohydrochlorin. Sirohydrochlorin + Cobalt ion <=> Cobalt-sirohydrochlorin + 2 H+ (R05807, EC 4.99.1.3). Catalysed by sirohydrochlorin cobaltochelatase: F3W81_12750.
Step 4: Cobalt-sirohydrochlorin => Cobalt-factor III. Cobalt-sirohydrochlorin + S-Adenosyl-L-methionine <=> Cobalt-factor III + S-Adenosyl-L-homocysteine (R05808, EC 2.1.1.151). Catalysed by precorrin-2/cobalt-factor-2 C20-methyltransferase: cobI (F3W81_12735).
Step 5: Cobalt-factor III => Cobalt-precorrin 4. S-Adenosyl-L-methionine + Cobalt-factor III + Reduced acceptor <=> S-Adenosyl-L-homocysteine + Cobalt-precorrin 4 + Acceptor (R11580, EC 2.1.1.272). Catalysed by cobalt-precorrin 5A hydrolase / cobalt-factor III methyltransferase / precorrin-3B C17-methyltransferase: cobJ (F3W81_12730).
Step 6: Cobalt-precorrin 4 => Cobalt-precorrin 5A. Cobalt-precorrin 4 + S-Adenosyl-L-methionine <=> Cobalt-precorrin 5A + S-Adenosyl-L-homocysteine (R05810, EC 2.1.1.271). Catalysed by precorrin-4/cobalt-precorrin-4 C11-methyltransferase: cobM (F3W81_12725).
Step 7: Cobalt-precorrin 5A => Cobalt-precorrin 5B. Cobalt-precorrin 5A + H2O <=> Cobalt-precorrin 5B + Acetaldehyde (R07772, EC 3.7.1.12). Catalysed by cobalt-precorrin 5A hydrolase / cobalt-factor III methyltransferase / precorrin-3B C17-methyltransferase: cobJ.
Step 8: Cobalt-precorrin 5B => Cobalt-precorrin 6. Cobalt-precorrin 5B + S-Adenosyl-L-methionine <=> Cobalt-precorrin 6 + S-Adenosyl-L-homocysteine (R07773, EC 2.1.1.195). Catalysed by cobalt-precorrin-5B (C1)-methyltransferase: F3W81_02630.
Step 9: Cobalt-precorrin 6 => Cobalt-dihydro-precorrin 6. Cobalt-precorrin 6 + NADH + H+ <=> Cobalt-dihydro-precorrin 6 + NAD+ (R05812, EC 1.3.1.106). Catalysed by precorrin-6A/cobalt-precorrin-6A reductase: F3W81_02635.
Step 10: Cobalt-dihydro-precorrin 6 => Cobalt-precorrin 7. Cobalt-dihydro-precorrin 6 + S-Adenosyl-L-methionine <=> Cobalt-precorrin 7 + S-Adenosyl-L-homocysteine + CO2 (R07774, EC 2.1.1.196). Catalysed by precorrin-6B C5,15-methyltransferase / cobalt-precorrin-6B C5,C15-methyltransferase: cbiE (F3W81_12740).
Step 11: Cobalt-precorrin 7 => Cobalt-precorrin 8. Cobalt-precorrin 7 + S-Adenosyl-L-methionine <=> Cobalt-precorrin 8 + S-Adenosyl-L-homocysteine (R07775, EC 2.1.1.289). Catalysed by precorrin-6B C5,15-methyltransferase / cobalt-precorrin-6B C5,C15-methyltransferase: cbiE.
Step 12: Cobalt-precorrin 8 <=> Cobyrinate (R05814, EC 5.4.99.60). Catalysed by precorrin-8X/cobalt-precorrin-8 methylmutase: F3W81_12745.
Step 13: Cobyrinate => Cob(II)yrinate a,c diamide. Cobyrinate + 2 L-Glutamine + 2 ATP + 2 H2O <=> Cob(II)yrinate a,c diamide + 2 L-Glutamate + 2 ADP + 2 Orthophosphate (R05815, EC 6.3.5.11). Catalysed by cobyrinic acid a,c-diamide synthase: F3W81_02620.

## Reaction sequence 3 (genes listed for only part of it)
Step 1: L-Glutamate => L-Glutamyl-tRNA(Glu). tRNA(Glu) + L-Glutamate + ATP <=> L-Glutamyl-tRNA(Glu) + Diphosphate + AMP (R05578, EC 6.1.1.17). Catalysed by glutamyl-tRNA synthetase: F3W81_02895, F3W81_12465.
Step 2: L-Glutamyl-tRNA(Glu) => (S)-4-Amino-5-oxopentanoate. Reaction R04109. No gene is listed for this step.
Step 3: (S)-4-Amino-5-oxopentanoate => 5-Aminolevulinate. Reaction R02272. No gene is listed for this step.
Step 4: 5-Aminolevulinate => Porphobilinogen. 2 5-Aminolevulinate <=> Porphobilinogen + 2 H2O (R00036, EC 4.2.1.24). Catalysed by porphobilinogen synthase: hemB (F3W81_04665).
Step 5: Porphobilinogen => Hydroxymethylbilane. 4 Porphobilinogen + H2O <=> Hydroxymethylbilane + 4 Ammonia (R00084, EC 2.5.1.61). Catalysed by hydroxymethylbilane synthase: hemC (F3W81_17410).
Step 6: Hydroxymethylbilane => Uroporphyrinogen III. Hydroxymethylbilane <=> Uroporphyrinogen III + H2O (R03165, EC 4.2.1.75). Catalysed by uroporphyrinogen-III synthase: F3W81_14950.
Step 7: Uroporphyrinogen III => Coproporphyrinogen III. Uroporphyrinogen III <=> Coproporphyrinogen III + 4 CO2 (R03197, EC 4.1.1.37). Catalysed by uroporphyrinogen decarboxylase: F3W81_17405.
Step 8: Coproporphyrinogen III => Protoporphyrinogen IX. Coproporphyrinogen III + Oxygen <=> Protoporphyrinogen IX + 2 CO2 + 2 H2O (R03220, EC 1.3.3.3). Catalysed by coproporphyrinogen III oxidase: hemF (F3W81_17395). Alternatively: Coproporphyrinogen III + 2 S-Adenosyl-L-methionine <=> Protoporphyrinogen IX + 2 CO2 + 2 L-Methionine + 2 5'-Deoxyadenosine (R06895, EC 1.3.98.3). Catalysed by oxygen-independent coproporphyrinogen III oxidase: hemN (F3W81_17310).
Step 9: Protoporphyrinogen IX => Protoporphyrin. Protoporphyrinogen IX + 3 Acceptor <=> Protoporphyrin + 3 Reduced acceptor (R12605, EC 1.3.99.-). Catalysed by protoporphyrinogen IX oxidase: hemJ (F3W81_15110).
Step 10: Protoporphyrin => Heme. Protoporphyrin + Fe2+ <=> Heme + 2 H+ (R00310, EC 4.98.1.1). Catalysed by protoporphyrin/coproporphyrin ferrochelatase: F3W81_15270.

## Reaction sequence 4 (genes listed for only part of it)
Step 1: Uroporphyrinogen III => Precorrin 2. Reaction R03194 (F3W81_07000, cobA), as in step 1 of reaction sequence 2.
Step 2: Precorrin 2 => Precorrin 3A. S-Adenosyl-L-methionine + Precorrin 2 <=> S-Adenosyl-L-homocysteine + Precorrin 3A + H+ (R03948, EC 2.1.1.130). Catalysed by precorrin-2/cobalt-factor-2 C20-methyltransferase: cobI.
Step 3: Precorrin 3A => Precorrin 3B. Reaction R05217. No gene is listed for this step.
Step 4: Precorrin 3B => Precorrin 4. S-Adenosyl-L-methionine + Precorrin 3B <=> S-Adenosyl-L-homocysteine + Precorrin 4 (R05180, EC 2.1.1.131). Catalysed by cobalt-precorrin 5A hydrolase / cobalt-factor III methyltransferase / precorrin-3B C17-methyltransferase: cobJ.
Step 5: Precorrin 4 => Precorrin 5. S-Adenosyl-L-methionine + Precorrin 4 <=> S-Adenosyl-L-homocysteine + Precorrin 5 (R05181, EC 2.1.1.133). Catalysed by precorrin-4/cobalt-precorrin-4 C11-methyltransferase: cobM.
Step 6: Precorrin 5 => Precorrin 6X. Reaction R05219. No gene is listed for this step.
Step 7: Precorrin 6X => Precorrin 6Y. Precorrin 6Y + NADP+ <=> Precorrin 6X + NADPH + H+ (R05150, EC 1.3.1.54). Catalysed by precorrin-6A/cobalt-precorrin-6A reductase: F3W81_02635.
Step 8: Precorrin 6Y => Precorrin 8X. 2 S-Adenosyl-L-methionine + Precorrin 6Y <=> 2 S-Adenosyl-L-homocysteine + Precorrin 8X + CO2 (R05149, EC 2.1.1.132). Catalysed by precorrin-6B C5,15-methyltransferase / cobalt-precorrin-6B C5,C15-methyltransferase: cbiE.
Step 9: Precorrin 8X <=> Hydrogenobyrinate (R05177, EC 5.4.99.61). Catalysed by precorrin-8X/cobalt-precorrin-8 methylmutase: F3W81_12745.
Step 10: Hydrogenobyrinate => Hydrogenobyrinate a,c diamide. Hydrogenobyrinate + 2 L-Glutamine + 2 ATP + 2 H2O <=> Hydrogenobyrinate a,c diamide + 2 Orthophosphate + 2 L-Glutamate + 2 ADP (R05224, EC 6.3.5.9). Catalysed by cobyrinic acid a,c-diamide synthase: F3W81_02620.
Step 11: Hydrogenobyrinate a,c diamide => Cob(II)yrinate a,c diamide. Hydrogenobyrinate a,c diamide + Cobalt ion + ATP + H2O <=> Cob(II)yrinate a,c diamide + Orthophosphate + ADP + H+ (R05227, EC 6.6.1.2). Catalysed by cobaltochelatase CobN: cobN (F3W81_12810); cobaltochelatase CobS: cobS (F3W81_07545); cobaltochelatase CobT: cobT (F3W81_07560).

## Further reactions
- Coproporphyrin III => Fe-coproporphyrin III. Fe-coproporphyrin III + 2 H+ <=> Coproporphyrin III + Fe2+ (R11329, EC 4.99.1.9). Catalysed by protoporphyrin/coproporphyrin ferrochelatase: F3W81_15270.
- Glycine => 5-Aminolevulinate. Succinyl-CoA + Glycine <=> 5-Aminolevulinate + CoA + CO2 (R00830, EC 2.3.1.37). Catalysed by 5-aminolevulinate synthase: hemA (F3W81_05740).
- Sirohydrochlorin => Siroheme. Siroheme + 2 H+ <=> Fe2+ + Sirohydrochlorin (R02864, EC 4.99.1.4). Catalysed by uroporphyrin-III C-methyltransferase / precorrin-2 dehydrogenase / sirohydrochlorin ferrochelatase: F3W81_07000, cobA.
- Cob(I)yrinate a,c diamide => Adenosyl cobyrinate a,c diamide. Cob(I)yrinate a,c diamide + ATP <=> Adenosyl cobyrinate a,c diamide + Triphosphate (R05220, EC 2.5.1.17). Catalysed by cob(I)alamin adenosyltransferase: F3W81_19495; cob(I)alamin adenosyltransferase: cobO.
- Uroporphyrinogen I => Coproporphyrinogen I. Uroporphyrinogen I <=> Coproporphyrinogen I + 4 CO2 (R04972, EC 4.1.1.37). Catalysed by uroporphyrinogen decarboxylase: F3W81_17405.
- Fe2+ => Fe3+. Oxygen + 4 Fe2+ + 4 H+ <=> 4 Fe3+ + 2 H2O (R00078, EC 1.16.3.1). Catalysed by bacterioferritin: bfr (F3W81_08915).
- Heme => Heme O. Heme + H2O + trans,trans-Farnesyl diphosphate <=> Heme O + Diphosphate (R07411, EC 2.5.1.141). Catalysed by heme o synthase: F3W81_10270.
- Heme O => Heme A. Heme O + H2O + 2 Acceptor <=> Heme A + 2 Reduced acceptor (R07412, EC 1.17.99.9). Catalysed by heme a synthase: F3W81_04705.
- Cob(I)alamin => Cobamide coenzyme. ATP + Cob(I)alamin <=> Triphosphate + Cobamide coenzyme (R01492, EC 2.5.1.17). Catalysed by cob(I)alamin adenosyltransferase: F3W81_19495; cob(I)alamin adenosyltransferase: cobO.
- Cobinamide => Adenosyl cobinamide. ATP + Cobinamide <=> Triphosphate + Adenosyl cobinamide (R07268, EC 2.5.1.17). Catalysed by cob(I)alamin adenosyltransferase: F3W81_19495; cob(I)alamin adenosyltransferase: cobO.

Name of this pathway: Porphyrin metabolism - Pseudooceanicola spongiae
KEGG pathway pshq00860
Class: Metabolism > Metabolism of cofactors and vitamins

## Modules complete in this genome
- Cobalamin biosynthesis, cobyrinate a,c-diamide => cobalamin (M00122)
